Organism: Xenorhabdus japonica. Proteins placed by automatic annotation (unreviewed entries).

Member: anhydro-N-acetylmuramic acid kinase (EC 2.7.1.170). Genes: anmK (SAMN05421579_13323, A0A1I5D1J6)
  1,6-anhydro-N-acetyl-beta-muramate + ATP + H2O = N-acetyl-D-muramate 6-phosphate + ADP + H(+) [RHEA:24952]
Member: N-acetylmuramic acid 6-phosphate etherase (EC 4.2.1.126). Genes: murQ (SAMN05421579_12048, A0A1I5BNM2)
  N-acetyl-D-muramate 6-phosphate + H2O = N-acetyl-D-glucosamine 6-phosphate + (R)-lactate [RHEA:26410]

Pathway: 1,6-anhydro-N-acetylmuramate degradation (amino-sugar metabolism) in Xenorhabdus japonica.
